Cysteine and methionine metabolism - Siccibacter colletis
KEGG pathway scol00270
Organism: Siccibacter colletis (Prokaryotes > Bacteria > Enterobacteria > Siccibacter)
Derived from the reference map by orthology, which does not show that the pathway is active here.
Class: Metabolism > Amino acid metabolism

Cysteine and methionine are sulfur-containing amino acids. Cysteine is synthesized from serine through different pathways in different organism groups. In bacteria and plants, cysteine is converted from serine (via acetylserine) by transfer of hydrogen sulfide. In animals, methionine-derived homocysteine is used as sulfur source and its condensation product with serine (cystathionine) is converted to cysteine. Cysteine is metabolized to pyruvate in multiple routes. Methionine is an essential amino acid, which animals cannot synthesize. In bacteria and plants, methionine is synthesized from aspartate. S-Adenosylmethionine (SAM), synthesized from methionine and ATP, is a methyl group donor in many important transfer reactions including DNA methylation for regulation of gene expression. SAM may also be used to regenerate methionine in the methionine salvage pathway.

Methionine salvage pathway (module M00034, complete in this genome):
Step 1: L-Methionine => S-Adenosyl-L-methionine. Orthophosphate + Diphosphate + S-Adenosyl-L-methionine <=> ATP + L-Methionine + H2O (R00177, EC 2.5.1.6). Catalysed by S-adenosylmethionine synthetase: metK (KFZ77_16280).
Step 2: S-Adenosyl-L-methionine => S-Adenosylmethioninamine. S-Adenosyl-L-methionine + H+ <=> S-Adenosylmethioninamine + CO2 (R00178, EC 4.1.1.50). Catalysed by S-adenosylmethionine decarboxylase: speD (KFZ77_03655).
Step 3: S-Adenosylmethioninamine => 5'-Methylthioadenosine. S-Adenosylmethioninamine + Putrescine <=> 5'-Methylthioadenosine + Spermidine (R01920, EC 2.5.1.16). Catalysed by spermidine synthase: speE (KFZ77_03660).
Step 4: 5'-Methylthioadenosine => 5-Methylthio-D-ribose. 5'-Methylthioadenosine + H2O <=> Adenine + 5-Methylthio-D-ribose (R01401, EC 3.2.2.9). Catalysed by adenosylhomocysteine nucleosidase: mtnN (KFZ77_03810).
Step 5: 5-Methylthio-D-ribose => S-Methyl-5-thio-D-ribose 1-phosphate. ATP + 5-Methylthio-D-ribose <=> ADP + S-Methyl-5-thio-D-ribose 1-phosphate (R04143, EC 2.7.1.100). Catalysed by 5-methylthioribose kinase: KFZ77_05245.
- Alternative to steps 4-5: 5'-Methylthioadenosine => S-Methyl-5-thio-D-ribose 1-phosphate. 5'-Methylthioadenosine + Orthophosphate <=> Adenine + S-Methyl-5-thio-D-ribose 1-phosphate (R01402, EC 2.4.2.28). Catalysed by purine-nucleoside/S-methyl-5'-thioadenosine phosphorylase / adenosine deaminase: pgeF (KFZ77_14665).
Step 6: S-Methyl-5-thio-D-ribose 1-phosphate <=> S-Methyl-5-thio-D-ribulose 1-phosphate (R04420, EC 5.3.1.23). Catalysed by methylthioribose-1-phosphate isomerase: mtnA (KFZ77_05250).
Step 7: S-Methyl-5-thio-D-ribulose 1-phosphate => 2,3-Diketo-5-methylthiopentyl-1-phosphate. S-Methyl-5-thio-D-ribulose 1-phosphate <=> 2,3-Diketo-5-methylthiopentyl-1-phosphate + H2O (R07392, EC 4.2.1.109). Catalysed by methylthioribulose-1-phosphate dehydratase: KFZ77_05265.
Step 8: 2,3-Diketo-5-methylthiopentyl-1-phosphate => 2-Hydroxy-3-keto-5-methylthiopentenyl-1-phosphate. Reaction R07393. No gene is listed for this step.
Step 9: 2-Hydroxy-3-keto-5-methylthiopentenyl-1-phosphate => 1,2-Dihydroxy-5-(methylthio)pent-1-en-3-one. Reaction R07394. No gene is listed for this step.
- Alternative to steps 8-9: 2,3-Diketo-5-methylthiopentyl-1-phosphate => 1,2-Dihydroxy-5-(methylthio)pent-1-en-3-one. 2,3-Diketo-5-methylthiopentyl-1-phosphate + H2O <=> 1,2-Dihydroxy-5-(methylthio)pent-1-en-3-one + Orthophosphate (R07395, EC 3.1.3.77). Catalysed by enolase-phosphatase E1: mtnC (KFZ77_05260).
Step 10: 1,2-Dihydroxy-5-(methylthio)pent-1-en-3-one => 4-Methylthio-2-oxobutanoic acid. 1,2-Dihydroxy-5-(methylthio)pent-1-en-3-one + Oxygen <=> 4-Methylthio-2-oxobutanoic acid + Formate (R07364, EC 1.13.11.54). Catalysed by 1,2-dihydroxy-3-keto-5-methylthiopentene dioxygenase: KFZ77_05255.
Step 11: 4-Methylthio-2-oxobutanoic acid => L-Methionine. 4-Methylthio-2-oxobutanoic acid + L-Glutamate <=> L-Methionine + 2-Oxoglutarate (R07396, EC 2.6.1.57). Catalysed by aromatic-amino-acid transaminase: tyrB (KFZ77_17665).

Methionine biosynthesis, aspartate => homoserine => methionine (module M00017, complete in this genome):
Step 1: L-Aspartate => 4-Phospho-L-aspartate. ATP + L-Aspartate <=> ADP + 4-Phospho-L-aspartate (R00480, EC 2.7.2.4). Catalysed by aspartate kinase: lysC (KFZ77_17805); bifunctional aspartokinase / homoserine dehydrogenase 1: thrA (KFZ77_16405); bifunctional aspartokinase / homoserine dehydrogenase 2: KFZ77_18200.
Step 2: 4-Phospho-L-aspartate => L-Aspartate 4-semialdehyde. L-Aspartate 4-semialdehyde + Orthophosphate + NADP+ <=> 4-Phospho-L-aspartate + NADPH + H+ (R02291, EC 1.2.1.11). Catalysed by aspartate-semialdehyde dehydrogenase: asd (KFZ77_01265).
Step 3: L-Aspartate 4-semialdehyde <=> L-Homoserine. L-Homoserine + NAD+ <=> L-Aspartate 4-semialdehyde + NADH + H+ (R01773, EC 1.1.1.3). Catalysed by bifunctional aspartokinase / homoserine dehydrogenase 1: thrA; bifunctional aspartokinase / homoserine dehydrogenase 2: KFZ77_18200. Alternatively: L-Homoserine + NADP+ <=> L-Aspartate 4-semialdehyde + NADPH + H+ (R01775, EC 1.1.1.3). Catalysed by bifunctional aspartokinase / homoserine dehydrogenase 1: thrA; bifunctional aspartokinase / homoserine dehydrogenase 2: KFZ77_18200.
Step 4: L-Homoserine <=> O-Succinyl-L-homoserine. Succinyl-CoA + L-Homoserine <=> CoA + O-Succinyl-L-homoserine (R01777, EC 2.3.1.46). Catalysed by homoserine O-succinyltransferase/O-acetyltransferase: metA (KFZ77_17900).
Step 5: O-Succinyl-L-homoserine => L-Cystathionine. O-Succinyl-L-homoserine + L-Cysteine <=> L-Cystathionine + Succinate (R03260, EC 2.5.1.48). Catalysed by cystathionine gamma-synthase: metB (KFZ77_18205).
Step 6: From the product of step 3: L-Homoserine => O-Phospho-L-homoserine. ATP + L-Homoserine <=> ADP + O-Phospho-L-homoserine (R01771, EC 2.7.1.39). Catalysed by homoserine kinase: thrB (KFZ77_16400).
Step 7: O-Phospho-L-homoserine => L-Cystathionine. Reaction R13363. No gene is listed for this step.
Step 8: L-Cystathionine => L-Homocysteine. L-Cystathionine + H2O <=> L-Homocysteine + Ammonia + Pyruvate (R01286, EC 4.4.1.13). Catalysed by cysteine-S-conjugate beta-lyase: metC (KFZ77_03050); cysteine-S-conjugate beta-lyase: KFZ77_08520, KFZ77_11760.
Step 9: L-Homocysteine => L-Methionine. 5-Methyltetrahydrofolate + L-Homocysteine <=> Tetrahydrofolate + L-Methionine (R00946, EC 2.1.1.13). Catalysed by 5-methyltetrahydrofolate--homocysteine methyltransferase: metH (KFZ77_17860). Alternatively: 5-Methyltetrahydropteroyltri-L-glutamate + L-Homocysteine <=> Tetrahydropteroyltri-L-glutamate + L-Methionine (R04405, EC 2.1.1.14). Catalysed by 5-methyltetrahydropteroyltriglutamate--homocysteine methyltransferase: metE (KFZ77_18870).

Cysteine biosynthesis, serine => cysteine (module M00021, complete in this genome):
Step 1: L-Serine <=> O-Acetyl-L-serine. L-Serine + Acetyl-CoA <=> O-Acetyl-L-serine + CoA (R00586, EC 2.3.1.30). Catalysed by serine O-acetyltransferase: cysE (KFZ77_18345).
Step 2: O-Acetyl-L-serine + Hydrogen sulfide => L-Cysteine. O-Acetyl-L-serine + Hydrogen sulfide <=> L-Cysteine + Acetate (R00897, EC 2.5.1.47). Catalysed by cysteine synthase: cysK (KFZ77_13980), KFZ77_04635.

Cysteine biosynthesis, homocysteine + serine => cysteine (module M00338, complete in this genome):
Step 1: L-Serine + L-Homocysteine => L-Cystathionine. L-Serine + L-Homocysteine <=> L-Cystathionine + H2O (R01290, EC 4.2.1.22). Catalysed by cystathionine beta-synthase: KFZ77_13915.
Step 2: L-Cystathionine <=> L-Cysteine. L-Cystathionine + H2O <=> L-Cysteine + Ammonia + 2-Oxobutanoate (R01001, EC 4.4.1.1). Catalysed by cystathionine gamma-lyase: KFZ77_13920.

Cysteine biosynthesis, methionine => cysteine (module M00609, partly present):
Step 1: L-Methionine => S-Adenosyl-L-methionine. Reaction R00177 (metK), as in step 1 of module M00034.
Step 2: S-Adenosyl-L-methionine => S-Adenosyl-L-homocysteine. Reaction R10404. No gene is listed for this step.
Step 3: S-Adenosyl-L-homocysteine => S-Ribosyl-L-homocysteine. S-Adenosyl-L-homocysteine + H2O <=> S-Ribosyl-L-homocysteine + Adenine (R00194, EC 3.2.2.9). Catalysed by adenosylhomocysteine nucleosidase: mtnN.
Step 4: S-Ribosyl-L-homocysteine => L-Homocysteine. S-Ribosyl-L-homocysteine <=> (S)-4,5-Dihydroxypentane-2,3-dione + L-Homocysteine (R01291, EC 4.4.1.21). Catalysed by S-ribosylhomocysteine lyase: luxS (KFZ77_15135).
Step 5: L-Homocysteine => L-Cystathionine. Reaction R10305. No gene is listed for this step.
Step 6: L-Cystathionine <=> L-Cysteine. Reaction R01001 (KFZ77_13920), as in step 2 of module M00338.

Further reactions:
- S-Adenosyl-L-methionine => S-Adenosyl-L-homocysteine. S-Adenosyl-L-methionine + DNA cytosine <=> S-Adenosyl-L-homocysteine + 5-Methylcytosine in DNA (R04858, EC 2.1.1.37). Catalysed by DNA (cytosine-5)-methyltransferase 1: KFZ77_12235, KFZ77_14915.
- 1,2-Dihydroxy-5-(methylthio)pent-1-en-3-one => 3-(Methylthio)propanoate. 1,2-Dihydroxy-5-(methylthio)pent-1-en-3-one + Oxygen <=> 3-(Methylthio)propanoate + Formate + CO (R07363, EC 1.13.11.53). Catalysed by 1,2-dihydroxy-3-keto-5-methylthiopentene dioxygenase: KFZ77_05255.
- L-Homoserine => O-Acetyl-L-homoserine. Acetyl-CoA + L-Homoserine <=> CoA + O-Acetyl-L-homoserine (R01776, EC 2.3.1.31). Catalysed by homoserine O-succinyltransferase/O-acetyltransferase: metA.
- O-Acetyl-L-homoserine => L-Homocysteine. O-Acetyl-L-homoserine + Thiosulfate + Thioredoxin + H+ <=> L-Homocysteine + Sulfite + Thioredoxin disulfide + Acetate (R02026). Catalysed by cystathionine gamma-synthase: metB.
- O-Acetyl-L-homoserine => L-Cystathionine. O-Acetyl-L-homoserine + L-Cysteine <=> L-Cystathionine + Acetate (R03217, EC 2.5.1.48). Catalysed by cystathionine gamma-synthase: metB.
- O-Succinyl-L-homoserine => 2-Oxobutanoate. O-Succinyl-L-homoserine + H2O <=> 2-Oxobutanoate + Succinate + Ammonia (R00999, EC 2.5.1.48). Catalysed by cystathionine gamma-synthase: metB.
- 2-Oxobutanoate <=> (S)-2-Aminobutanoate. (S)-2-Aminobutanoate + 2-Oxoglutarate <=> 2-Oxobutanoate + L-Glutamate (R10991, EC 2.6.1.42). Catalysed by branched-chain amino acid aminotransferase: KFZ77_19130.
- (S)-2-Aminobutanoate => gamma-L-Glutamyl-L-2-aminobutyrate. ATP + L-Glutamate + (S)-2-Aminobutanoate <=> ADP + Orthophosphate + gamma-L-Glutamyl-L-2-aminobutyrate (R10993, EC 6.3.2.2). Catalysed by glutamate---cysteine ligase: gshA (KFZ77_15140).
- O-Succinyl-L-homoserine => L-Homocysteine. O-Succinyl-L-homoserine + Hydrogen sulfide <=> L-Homocysteine + Succinate (R01288, EC 2.5.1.48). Catalysed by cystathionine gamma-synthase: metB.
- L-Cysteine <=> Pyruvate. L-Cysteine + H2O <=> Hydrogen sulfide + Pyruvate + Ammonia (R00782, EC 4.4.1.1, 4.4.1.13, 4.4.1.28). Catalysed by cystathionine gamma-lyase: KFZ77_13920; cysteine-S-conjugate beta-lyase: metC; cysteine-S-conjugate beta-lyase: KFZ77_08520, KFZ77_11760; L-cysteine desulfidase: KFZ77_04635.
- 3-Sulfino-L-alanine => 3-Sulfinylpyruvate. 3-Sulfino-L-alanine + 2-Oxoglutarate <=> 3-Sulfinylpyruvate + L-Glutamate (R02619, EC 2.6.1.1). Catalysed by aspartate aminotransferase: KFZ77_06690.
- Mercaptopyruvate => 3-Mercaptolactate. 3-Mercaptolactate + NAD+ <=> Mercaptopyruvate + NADH + H+ (R03104, EC 1.1.1.27). Catalysed by L-lactate dehydrogenase: KFZ77_09105.
- Mercaptopyruvate => Pyruvate. Mercaptopyruvate + Thioredoxin <=> Hydrogen sulfide + Pyruvate + Thioredoxin disulfide (R03105, EC 2.8.1.2). Catalysed by thiosulfate/3-mercaptopyruvate sulfurtransferase: sseA (KFZ77_14330).
- L-Cysteine <=> Mercaptopyruvate. L-Cysteine + 2-Oxoglutarate <=> Mercaptopyruvate + Glutamate (R00896, EC 2.6.1.1). Catalysed by aspartate aminotransferase: KFZ77_06690.
- L-Cysteate <=> 3-Sulfopyruvate. L-Cysteate + 2-Oxoglutarate <=> 3-Sulfopyruvate + L-Glutamate (R02433, EC 2.6.1.1). Catalysed by aspartate aminotransferase: KFZ77_06690.
- L-Cysteate => HSO3- + Pyruvate. L-Cysteate + H2O <=> Pyruvate + HSO3- + Ammonia (R07634, EC 4.4.1.25). Catalysed by L-cysteate sulfo-lyase: KFZ77_09640.
- L-Cysteine <=> D-Cysteine (R00903, EC 5.1.1.10). Catalysed by amino-acid racemase: KFZ77_15895.
- D-Cysteine => Pyruvate. D-Cysteine + H2O <=> Hydrogen sulfide + Ammonia + Pyruvate (R01874, EC 4.4.1.15). Catalysed by D-cysteine desulfhydrase: dcyD (KFZ77_12065).
- L-Cystine => Thiocysteine. L-Cystine + H2O <=> Pyruvate + Ammonia + Thiocysteine (R02408, EC 4.4.1.1, 4.4.1.13). Catalysed by cystathionine gamma-lyase: KFZ77_13920; cysteine-S-conjugate beta-lyase: metC; cysteine-S-conjugate beta-lyase: KFZ77_08520, KFZ77_11760.
- L-Serine => Dehydroalanine. L-Serine <=> Dehydroalanine + H2O (R00590, EC 4.3.1.17). Catalysed by L-serine dehydratase: sdaA (KFZ77_11270), KFZ77_15690.
- O-Phospho-L-serine <=> 3-Phosphonooxypyruvate. O-Phospho-L-serine + 2-Oxoglutarate <=> 3-Phosphonooxypyruvate + L-Glutamate (R04173, EC 2.6.1.52). Catalysed by phosphoserine aminotransferase: serC (KFZ77_06590).
- 3-Phosphonooxypyruvate <=> 3-Phospho-D-glycerate. 3-Phospho-D-glycerate + NAD+ <=> 3-Phosphonooxypyruvate + NADH + H+ (R01513, EC 1.1.1.95). Catalysed by D-3-phosphoglycerate dehydrogenase / 2-oxoglutarate reductase: serA (KFZ77_16205).
- O-Phospho-L-serine => L-Cysteine. O-Phospho-L-serine + Hydrogen sulfide <=> L-Cysteine + Orthophosphate (R07274, EC 2.5.1.47). Catalysed by cysteine synthase: cysK, KFZ77_04635.
- O-Acetyl-L-serine => S-Sulfo-L-cysteine. O-Acetyl-L-serine + Thiosulfate <=> S-Sulfo-L-cysteine + Acetate (R03132, EC 2.5.1.144). Catalysed by S-sulfo-L-cysteine synthase (O-acetyl-L-serine-dependent): cysM (KFZ77_14000).
- L-Methionine S-oxide => L-Methionine. L-Methionine + Thioredoxin disulfide + H2O <=> L-Methionine S-oxide + Thioredoxin (R02025, EC 1.8.4.14). Catalysed by L-methionine (R)-S-oxide reductase: KFZ77_11365.
- (2R)-3-Sulfolactate <=> 3-Sulfopyruvate. (2R)-3-Sulfolactate + NAD+ <=> 3-Sulfopyruvate + NADH + H+ (R07136, EC 1.1.1.37). Catalysed by malate dehydrogenase: mdh (KFZ77_02100).
- D-Cysteate + H2O <=> Pyruvate + HSO3- + Ammonia (R13759). Catalysed by L-cysteate sulfo-lyase: KFZ77_09640.

Compounds on the reference map, across all species:
S-Adenosyl-L-methionine; S-Adenosyl-L-homocysteine; Pyruvate; L-Alanine; L-Aspartate; Glutathione; Sulfate; L-Serine; L-Methionine; Sulfite; L-Cysteine; 2-Oxobutanoate; L-Homocysteine; 5'-Methylthioadenosine; 3-Phospho-D-glycerate; L-Homoserine; Hydrogen sulfide; Methanethiol; L-Aspartate 4-semialdehyde; L-Cystine; L-Cysteate; 3-Sulfino-L-alanine; D-Cysteine; Mercaptopyruvate; O-Acetyl-L-serine; O-Phospho-L-serine; O-Acetyl-L-homoserine; O-Phospho-L-homoserine; O-Succinyl-L-homoserine; S-Adenosylmethioninamine; 4-Methylthio-2-oxobutanoic acid; 1-Aminocyclopropane-1-carboxylate; L-Homocystine; Thiocysteine; Dehydroalanine; L-Cystathionine; (S)-2-Aminobutanoate; L-Methionine S-oxide; 4-Phospho-L-aspartate; 5-Methylthio-D-ribose; N-Formylmethionine; 3-Phosphonooxypyruvate; S-Inosyl-L-homocysteine; S-Ribosyl-L-homocysteine; S-Methyl-5-thio-D-ribose 1-phosphate; S-Methyl-5-thio-D-ribulose 1-phosphate; Nicotianamine; Aminoacyl-L-methionine; S-Glutathionyl-L-cysteine; 3-Sulfinylpyruvate; 3-Sulfopyruvate; 3-Mercaptolactate; S-Sulfo-L-cysteine; Ethylene; 3-(Methylthio)propanoate; Sulfur dioxide; 1-Deoxy-D-xylulose 5-phosphate; HSO3-; (S)-3-Sulfolactate; (2R)-3-Sulfolactate; 1,2-Dihydroxy-5-(methylthio)pent-1-en-3-one; 2,3-Diketo-5-methylthiopentyl-1-phosphate; 2-Hydroxy-3-keto-5-methylthiopentenyl-1-phosphate; N-Acyl-L-homoserine lactone; 5'-S-Methyl-5'-thioinosine; gamma-L-Glutamyl-L-2-aminobutyrate; Ophthalmate; S-Methyl-1-thio-D-xylulose 5-phosphate

Modules complete in this genome:
- Cysteine biosynthesis, serine => cysteine (M00021)
- Methionine salvage pathway (M00034)
- Cysteine biosynthesis, homocysteine + serine => cysteine (M00338)
- Methionine biosynthesis, aspartate => homoserine => methionine (M00017)

Related pathways:
- Glycolysis / Gluconeogenesis; Alanine, aspartate and glutamate metabolism; Glycine, serine and threonine metabolism; Valine, leucine and isoleucine biosynthesis; Taurine and hypotaurine metabolism; Glutathione metabolism; Pyruvate metabolism; Propanoate metabolism; Pantothenate and CoA biosynthesis; Terpenoid backbone biosynthesis; Sulfur metabolism
